Glycerophospholipid metabolism in Desulfoscipio geothermicus DSM 3669

Class: Membrane lipid metabolism. Proteins placed by automatic annotation (unreviewed entries).

Member: glycerol-3-phosphate dehydrogenase [NAD(P)(+)] (EC 1.1.1.94); glycerol-3-phosphate dehydrogenase (NAD(+)) (EC 1.1.1.8). Genes: gpsA (SAMN05660706_10245, A0A1I6CUB2)
  sn-glycerol 3-phosphate + NAD(+) = dihydroxyacetone phosphate + NADH + H(+) [RHEA:11092]
  sn-glycerol 3-phosphate + NADP(+) = dihydroxyacetone phosphate + NADPH + H(+) [RHEA:11096]
